One subsystem of Gut microbiome atlas model msp_0984, a genome-scale metabolic model of unclassified Sutterellaceae (metagenomic species pangenome msp_0984): 5 reactions.
The model file names no subsystems; reactions are grouped by the subsystem or pathway that their identifiers have in BiGG, VMH, KEGG or MetaCyc, so a group may be only a fragment of its pathway.

- ATP + D-Glucose -> ADP + D-glucose-6-phosphate in the cytosol. ATP:D-glucose 6-phosphotransferase (EC 2.7.1.1, 2.7.1.2), no gene assigned.
- H2O + Inositol 3-phosphate -> Phosphate + H+ + L-Inositol in the cytosol. 1D-myo-Inositol 3-phosphate phosphahydrolase (EC 3.1.3.25), no gene assigned.
- dTDPglucose -> H2O + dTDP-4-oxo-6-deoxy-D-glucose in the cytosol. dTDPglucose 4,6-hydro-lyase (EC 4.2.1.46), no gene assigned.
- dTDP-4-oxo-6-deoxy-D-glucose <-> dTDP-4-oxo-L-rhamnose in the cytosol. dTDP-4-dehydro-6-deoxy-D-glucose 3,5-epimerase (EC 5.1.3.13), no gene assigned.
- NADPH + H+ + dTDP-4-oxo-L-rhamnose -> NADP + dTDP-rhamnose in the cytosol. dTDP-6-deoxy-L-mannose:NADP+ 4-oxidoreductase (EC 1.1.1.133), no gene assigned.

Subsystem: Streptomycin biosynthesis